A KEGG organism pathway
Organism: Bathymodiolus thermophilus thioautotrophic gill symbiont (Prokaryotes > Bacteria > other Gammaproteobacteria > unclassified Gammaproteobacteria)
Genes are placed on KEGG's reference pathway by orthology. The organism may not use every step.

Reaction sequence 1 (genes listed for only part of it):
(1) UDP-N-acetyl-alpha-D-glucosamine => UDP-3-O-(3-hydroxytetradecanoyl)-N-acetylglucosamine. (3R)-3-Hydroxytetradecanoyl-[acyl-carrier protein] + UDP-N-acetyl-alpha-D-glucosamine <=> Acyl-carrier protein + UDP-3-O-(3-hydroxytetradecanoyl)-N-acetylglucosamine (R04567, EC 2.3.1.129). Catalysed by UDP-N-acetylglucosamine acyltransferase: MS2017_1013.
(2) UDP-3-O-(3-hydroxytetradecanoyl)-N-acetylglucosamine => UDP-3-O-(3-hydroxytetradecanoyl)-D-glucosamine. UDP-3-O-(3-hydroxytetradecanoyl)-N-acetylglucosamine + H2O <=> UDP-3-O-(3-hydroxytetradecanoyl)-D-glucosamine + Acetate (R04587, EC 3.5.1.108). Catalysed by UDP-3-O-[3-hydroxymyristoyl] N-acetylglucosamine deacetylase: MS2017_0870.
(3) UDP-3-O-(3-hydroxytetradecanoyl)-D-glucosamine => UDP-2,3-bis(3-hydroxytetradecanoyl)glucosamine. UDP-3-O-(3-hydroxytetradecanoyl)-D-glucosamine + (3R)-3-Hydroxytetradecanoyl-[acyl-carrier protein] <=> UDP-2,3-bis(3-hydroxytetradecanoyl)glucosamine + Acyl-carrier protein (R04550, EC 2.3.1.191). Catalysed by UDP-3-O-[3-hydroxymyristoyl] glucosamine N-acyltransferase: MS2017_1015.
(4) UDP-2,3-bis(3-hydroxytetradecanoyl)glucosamine => Lipid X. UDP-2,3-bis(3-hydroxytetradecanoyl)glucosamine + H2O <=> UMP + Lipid X (R04549, EC 3.6.1.54). Catalysed by UDP-2,3-diacylglucosamine hydrolase: MS2017_0317.
(5) UDP-2,3-bis(3-hydroxytetradecanoyl)glucosamine + Lipid X => Lipid A disaccharide. UDP-2,3-bis(3-hydroxytetradecanoyl)glucosamine + Lipid X <=> UDP + Lipid A disaccharide (R04606, EC 2.4.1.182). Catalysed by lipid-A-disaccharide synthase: MS2017_1980.
(6) Lipid A disaccharide => 2,3,2'3'-Tetrakis(3-hydroxytetradecanoyl)-D-glucosaminyl-1,6-beta-D-glucosamine 1,4'-bisphosphate. ATP + Lipid A disaccharide <=> ADP + 2,3,2'3'-Tetrakis(3-hydroxytetradecanoyl)-D-glucosaminyl-1,6-beta-D-glucosamine 1,4'-bisphosphate (R04657, EC 2.7.1.130). Catalysed by tetraacyldisaccharide 4'-kinase: MS2017_1718.
(7) 2,3,2'3'-Tetrakis(3-hydroxytetradecanoyl)-D-glucosaminyl-1,6-beta-D-glucosamine 1,4'-bisphosphate => 3-Deoxy-D-manno-octulosonyl-lipid IV(A). 2,3,2'3'-Tetrakis(3-hydroxytetradecanoyl)-D-glucosaminyl-1,6-beta-D-glucosamine 1,4'-bisphosphate + CMP-3-deoxy-D-manno-octulosonate <=> 3-Deoxy-D-manno-octulosonyl-lipid IV(A) + CMP (R04658, EC 2.4.99.12). Catalysed by 3-deoxy-D-manno-octulosonic-acid transferase: MS2017_1413.
(8) 3-Deoxy-D-manno-octulosonyl-lipid IV(A) => KDO2-lipid IVA. 3-Deoxy-D-manno-octulosonyl-lipid IV(A) + CMP-3-deoxy-D-manno-octulosonate <=> KDO2-lipid IVA + CMP (R05074, EC 2.4.99.13). Catalysed by 3-deoxy-D-manno-octulosonic-acid transferase: MS2017_1413.
(9) KDO2-lipid IVA => Lauroyl-KDO2-lipid IV(A). Dodecanoyl-[acyl-carrier protein] + KDO2-lipid IVA <=> Lauroyl-KDO2-lipid IV(A) + Acyl-carrier protein (R05146, EC 2.3.1.241). Catalysed by Kdo2-lipid IVA lauroyltransferase/acyltransferase: MS2017_0438, MS2017_0985.
(10) Lauroyl-KDO2-lipid IV(A) => KDO2-lipid A. Reaction R05075. No gene is listed for this step.

Further reactions:
1-Dephospho-KDO2-lipid A => 1-PEtN-KDO2-lipid A. Phosphatidylethanolamine + 1-Dephospho-KDO2-lipid A <=> Diacylglycerol + 1-PEtN-KDO2-lipid A (R12202, EC 2.7.8.43). Catalysed by lipid A ethanolaminephosphotransferase: MS2017_0913.
KDO2-lipid A => KDO2-lipid A 1-(2-aminoethyl diphosphate). Phosphatidylethanolamine + KDO2-lipid A <=> Diacylglycerol + KDO2-lipid A 1-(2-aminoethyl diphosphate) (R11555, EC 2.7.8.43). Catalysed by lipid A ethanolaminephosphotransferase: MS2017_0913.
KDO2-lipid A 1-(2-aminoethyl diphosphate) => KDO2-lipid A 1,4'-bis(2-aminoethyl diphosphate). Phosphatidylethanolamine + KDO2-lipid A 1-(2-aminoethyl diphosphate) <=> Diacylglycerol + KDO2-lipid A 1,4'-bis(2-aminoethyl diphosphate) (R11557, EC 2.7.8.43). Catalysed by lipid A ethanolaminephosphotransferase: MS2017_0913.
Octadecanoyl-[acyl-carrier protein] + H. pylori KDO2-lipid IVA <=> Stearoyl-KDO2-lipid IVA + Acyl-carrier protein (R12193, EC 2.3.1.-). Catalysed by Kdo2-lipid IVA lauroyltransferase/acyltransferase: MS2017_0438, MS2017_0985.
3-Deoxy-D-manno-octulosonyl-lipid IV(A) + CMP-3-deoxy-D-manno-octulosonate <=> Di[3-deoxy-D-manno-octulosonyl]-lipid IV(A) + CMP (R06285, EC 2.4.99.13). Catalysed by 3-deoxy-D-manno-octulosonic-acid transferase: MS2017_1413.

Other genes on the map:
MS2017_1287: lipopolysaccharide heptosyltransferase I [K02841; EC 2.4.99.23]
MS2017_1300: Lipopolysaccharide heptosyltransferase II [K02843; EC 2.4.99.24]

This pathway is Lipopolysaccharide biosynthesis - Bathymodiolus thermophilus thioautotrophic gill symbiont.
KEGG pathway bthg00540
Class: Metabolism > Glycan biosynthesis and metabolism

Lipopolysaccharide (LPS) is the major component of the outer membrane of Gram-negative bacteria consisting of three domains: a hydrophobic anchor called lipid A, a non-repeating core oligosaccharide (OS) and a repetitive glycan polymer called O-antigen or O-polysaccharide (O-PS). The enzymes for the biosynthesis of lipid A are well conserved among Gram-negative bacterial species. The core OS connecting lipid A with O-antigen is divided into inner and outer parts. Five core types, K-12 and R1-R4, are identified in Escherichia coli, with the common inner part composed of Kdo (ketodeoxyoctulosonic acid) and Hep (heptose) residues and the outer part made of various sugar residues. O-antigen is the most variable part used for serotyping of pathogenic Escherichia coli, where about 170 types are known. All three domains are involved in toxicity, pathogenicity, antimicrobial resistance and other activities.
